Pathway: Pantothenate and CoA biosynthesis - Thiomicrorhabdus xiamenensis
KEGG pathway txa00770
Organism: Thiomicrorhabdus xiamenensis (Prokaryotes > Bacteria > other Gammaproteobacteria > Thiomicrorhabdus)
Genes are placed on KEGG's reference pathway by orthology. The organism may not use every step.
Class: Metabolism > Metabolism of cofactors and vitamins

Coenzyme A biosynthesis, pantothenate => CoA (module M00120, complete in this genome)
1. Pantothenate => D-4'-Phosphopantothenate. ATP + Pantothenate <=> ADP + D-4'-Phosphopantothenate (R03018, EC 2.7.1.33). Catalysed by type III pantothenate kinase: HQN79_01535.
2. D-4'-Phosphopantothenate => (R)-4'-Phosphopantothenoyl-L-cysteine. CTP + D-4'-Phosphopantothenate + L-Cysteine <=> CMP + Diphosphate + (R)-4'-Phosphopantothenoyl-L-cysteine (R04231, EC 6.3.2.5). Catalysed by phosphopantothenoylcysteine decarboxylase / phosphopantothenate---cysteine ligase: coaBC (HQN79_01700).
3. (R)-4'-Phosphopantothenoyl-L-cysteine => Pantetheine 4'-phosphate. (R)-4'-Phosphopantothenoyl-L-cysteine <=> Pantetheine 4'-phosphate + CO2 (R03269, EC 4.1.1.36). Catalysed by phosphopantothenoylcysteine decarboxylase / phosphopantothenate---cysteine ligase: coaBC.
4. Pantetheine 4'-phosphate <=> Dephospho-CoA. ATP + Pantetheine 4'-phosphate <=> Diphosphate + Dephospho-CoA (R03035, EC 2.7.7.3). Catalysed by pantetheine-phosphate adenylyltransferase: coaD (HQN79_01600).
5. Dephospho-CoA => CoA. ATP + Dephospho-CoA <=> ADP + CoA (R00130, EC 2.7.1.24). Catalysed by dephospho-CoA kinase: HQN79_03765.

Pantothenate biosynthesis, valine/L-aspartate => pantothenate (module M00119, partly present)
1. L-Valine <=> 3-Methyl-2-oxobutanoic acid. L-Valine + 2-Oxoglutarate <=> 3-Methyl-2-oxobutanoic acid + L-Glutamate (R01214, EC 2.6.1.42). Catalysed by branched-chain amino acid aminotransferase: HQN79_03105.
2. 3-Methyl-2-oxobutanoic acid => 2-Dehydropantoate. 5,10-Methylenetetrahydrofolate + 3-Methyl-2-oxobutanoic acid + H2O <=> Tetrahydrofolate + 2-Dehydropantoate (R01226, EC 2.1.2.11). Catalysed by 3-methyl-2-oxobutanoate hydroxymethyltransferase: panB (HQN79_08550).
3. 2-Dehydropantoate <=> (R)-Pantoate. Reaction R02472. No gene is listed for this step.
4. New starting compound: L-Aspartate => beta-Alanine. L-Aspartate <=> beta-Alanine + CO2 (R00489, EC 4.1.1.11). Catalysed by aspartate 1-decarboxylase: HQN79_08530.
5. (R)-Pantoate + beta-Alanine => Pantothenate. ATP + (R)-Pantoate + beta-Alanine <=> AMP + Diphosphate + Pantothenate (R02473, EC 6.3.2.1). Catalysed by pantoate--beta-alanine ligase: HQN79_08545.

Further reactions
- CoA + Apo-[acyl-carrier protein] => Acyl-carrier protein + Adenosine 3',5'-bisphosphate. CoA + Apo-[acyl-carrier protein] <=> Adenosine 3',5'-bisphosphate + Acyl-carrier protein (R01625, EC 2.7.8.7). Catalysed by holo-[acyl-carrier protein] synthase: HQN79_05175.
- Pyruvate => (S)-2-Acetolactate. (S)-2-Acetolactate + CO2 <=> 2 Pyruvate (R00226, EC 2.2.1.6). Catalysed by acetolactate synthase I/II/III large subunit: HQN79_00140, HQN79_02745, HQN79_03955; acetolactate synthase I/III small subunit: ilvN (HQN79_03960).
- (S)-2-Acetolactate => (R)-2,3-Dihydroxy-3-methylbutanoate. (R)-2,3-Dihydroxy-3-methylbutanoate + NADP+ <=> (S)-2-Acetolactate + NADPH + H+ (R04439, EC 1.1.1.86). Catalysed by ketol-acid reductoisomerase: ilvC (HQN79_03965).
- (R)-2,3-Dihydroxy-3-methylbutanoate => 3-Methyl-2-oxobutanoic acid. (R)-2,3-Dihydroxy-3-methylbutanoate <=> 3-Methyl-2-oxobutanoic acid + H2O (R04441, EC 4.2.1.9). Catalysed by dihydroxy-acid dehydratase: ilvD (HQN79_03790).
- Pantetheine => Pantetheine 4'-phosphate. ATP + Pantetheine <=> ADP + Pantetheine 4'-phosphate (R02971, EC 2.7.1.33). Catalysed by type III pantothenate kinase: HQN79_01535.
- N-((R)-Pantothenoyl)-L-cysteine => (R)-4'-Phosphopantothenoyl-L-cysteine. ATP + N-((R)-Pantothenoyl)-L-cysteine <=> ADP + (R)-4'-Phosphopantothenoyl-L-cysteine (R04391, EC 2.7.1.33). Catalysed by type III pantothenate kinase: HQN79_01535.

Modules complete in this genome
- Valine/isoleucine biosynthesis, pyruvate => valine / 2-oxobutanoate => isoleucine (M00019)
- Coenzyme A biosynthesis, pantothenate => CoA (M00120)
